Organism: Litchfieldella anticariensis FP35 = DSM 16096. Proteins placed by automatic annotation (unreviewed entries).

Sub-pathway: 2,5-dioxopentanoate from D-glucarate
Step 2 of 2: 5-dehydro-4-deoxyglucarate dehydratase (EC 4.2.1.41). Genes: L861_12605 (S2L9Q3)
  5-dehydro-4-deoxy-D-glucarate + H(+) = 2,5-dioxopentanoate + CO2 + H2O [RHEA:24608]

Pathway: D-glucarate degradation (carbohydrate acid metabolism) in Litchfieldella anticariensis FP35 = DSM 16096.
